Organism: Circaetus pectoralis. Proteins placed by automatic annotation (unreviewed entries).

Sub-pathway: acetoacetyl-CoA from succinyl-CoA
Step 1 of 1: 3-oxoacid CoA-transferase (EC 2.8.3.5). Genes: Oxct1 (CIRPEC_R14687, A0A7L4AB56)
  a 3-oxo acid + succinyl-CoA = a 3-oxoacyl-CoA + succinate [RHEA:24564]
  acetoacetate + succinyl-CoA = acetoacetyl-CoA + succinate [RHEA:25480]

Pathway: succinyl-CoA degradation (ketone metabolism) in Circaetus pectoralis.
